L-arginine biosynthesis in Haloplanus rubicundus

Class: Amino-acid biosynthesis. Proteins placed by automatic annotation (unreviewed entries).

Sub-pathway: carbamoyl phosphate from bicarbonate
Step 1 of 1: carbamoyl-phosphate synthase (glutamine-hydrolyzing) (EC 6.3.5.5). Genes: carA (DU500_00135, A0A345EGW0)
  hydrogencarbonate + L-glutamine + 2 ATP + H2O = carbamoyl phosphate + L-glutamate + 2 ADP + phosphate + 2 H(+) [RHEA:18633]
  L-glutamine + H2O = L-glutamate + NH4(+) [RHEA:15889]
Step 1 of 1: carbamoyl-phosphate synthase (glutamine-hydrolyzing) (EC 6.3.5.5); carbamoyl-phosphate synthase (ammonia) (EC 6.3.4.16). Genes: carB (DU500_16465, A0A345E6S1)
  hydrogencarbonate + L-glutamine + 2 ATP + H2O = carbamoyl phosphate + L-glutamate + 2 ADP + phosphate + 2 H(+) [RHEA:18633]
  hydrogencarbonate + NH4(+) + 2 ATP = carbamoyl phosphate + 2 ADP + phosphate + 2 H(+) [RHEA:18029]

Sub-pathway: L-arginine from L-ornithine and carbamoyl phosphate
Step 2 of 3: argininosuccinate synthase (EC 6.3.4.5). Genes: argG (DU500_03530, A0A345E9Q6)
  L-citrulline + L-aspartate + ATP = 2-(N(omega)-L-arginino)succinate + AMP + diphosphate + H(+) [RHEA:10932]

Not placed at a step:
Member: [amino-group carrier protein]-L-2-aminoadipate 6-kinase (EC 2.7.2.17); [amino-group carrier protein]-L-glutamate 6-kinase (EC 2.7.2.19). Genes: lysZ (DU500_03515, A0A345E055)
  [amino-group carrier protein]-C-terminal-N-(1,4-dicarboxybutan-1-yl)-L-glutamine + ATP = [amino-group carrier protein]-C-terminal-N-(1-carboxy-5-phosphooxy-5-oxopentan-1-yl)-L-glutamine + ADP [RHEA:41944]
  [amino-group carrier protein]-C-terminal-gamma-(L-glutamyl)-L-glutamate + ATP = [amino-group carrier protein]-C-terminal-gamma-(5-phospho-L-glutamyl)-L-glutamate + ADP [RHEA:52632]
Member: [amino group carrier protein]-gamma-(L-lysyl)-L-glutamate aminotransferase (EC 2.6.1.118); [amino-group carrier protein]-gamma-(L-ornithyl)-L-glutamate aminotransferase (EC 2.6.1.124). Genes: lysJ (DU500_03510, A0A345E054)
  [amino-group carrier protein]-C-terminal-gamma-(L-lysyl)-L-glutamate + 2-oxoglutarate = [amino-group carrier protein]-C-terminal-N-(1-carboxy-5-oxopentan-1-yl)-L-glutamine + L-glutamate [RHEA:41952]
  [amino-group carrier protein]-C-terminal-gamma-(L-ornithyl)-L-glutamate + 2-oxoglutarate = [amino-group carrier protein]-C-terminal-gamma-(L-glutamyl-5-semialdehyde)-L-glutamate + L-glutamate [RHEA:52672]
Member: [amino group carrier protein]-lysine hydrolase (EC 3.5.1.130); [amino group carrier protein]-ornithine hydrolase (EC 3.5.1.132). Genes: lysK (DU500_03505, A0A345E9Q1)
  [amino-group carrier protein]-C-terminal-gamma-(L-lysyl)-L-glutamate + H2O = [amino-group carrier protein]-C-terminal-L-glutamate + L-lysine [RHEA:48684]
  [amino-group carrier protein]-C-terminal-gamma-(L-ornithyl)-L-glutamate + H2O = [amino-group carrier protein]-C-terminal-L-glutamate + L-ornithine [RHEA:52676]
Member: [amino-group carrier protein]-5-phospho-L-glutamate reductase (EC 1.2.1.106); [amino-group carrier protein]-6-phospho-L-2-aminoadipate reductase (EC 1.2.1.103). Genes: lysY (DU500_03520, A0A345E056)
  [amino-group carrier protein]-C-terminal-gamma-(L-glutamyl-5-semialdehyde)-L-glutamate + phosphate + NADP(+) = [amino-group carrier protein]-C-terminal-gamma-(5-phospho-L-glutamyl)-L-glutamate + NADPH + H(+) [RHEA:52668]
  [amino-group carrier protein]-C-terminal-N-(1-carboxy-5-oxopentan-1-yl)-L-glutamine + phosphate + NADP(+) = [amino-group carrier protein]-C-terminal-N-(1-carboxy-5-phosphooxy-5-oxopentan-1-yl)-L-glutamine + NADPH + H(+) [RHEA:41948]
